Organism: Helianthus annuus
Source: MapMan bin assignment (PLAZA 5.0)

Genes assigned to this bin (3):
- HanXRQChr16g0503421
- HanXRQChr10g0306561
- HanXRQChr02g0040771

MapMan bin: Protein biosynthesis > translation initiation > eIF2A-eIF5B initiator tRNA carrier complex > Met-tRNA positioning component eIF5B
Identifier: 17.4.3.2
Parent bin: Protein biosynthesis > translation initiation > eIF2A-eIF5B initiator tRNA carrier complex
